# Protein modification > glycosylation > N-linked glycosylation > oligosaccharyl transferase (OST) complex

Organism: Helianthus annuus
Source: MapMan bin assignment (PLAZA 5.0)

Protein modification > glycosylation > N-linked glycosylation > oligosaccharyl transferase (OST) complex > component OST1 (3):
HanXRQChr15g0492561, HanXRQChr05g0144761, HanXRQChr14g0456811

Protein modification > glycosylation > N-linked glycosylation > oligosaccharyl transferase (OST) complex > component OST2 (2):
- HanXRQChr06g0172781
- HanXRQChr13g0414241

Protein modification > glycosylation > N-linked glycosylation > oligosaccharyl transferase (OST) complex > component OST3/6 (1):
- HanXRQChr01g0003661

Protein modification > glycosylation > N-linked glycosylation > oligosaccharyl transferase (OST) complex > component DGL1 (1):
- HanXRQChr15g0487501

Protein modification > glycosylation > N-linked glycosylation > oligosaccharyl transferase (OST) complex > component HAP6 (2):
HanXRQChr04g0110491 HanXRQChr11g0336771

Protein modification > glycosylation > N-linked glycosylation > oligosaccharyl transferase (OST) complex > component STT3 (3):
- HanXRQChr06g0184721
- HanXRQChr16g0510631
- HanXRQChr10g0318371

Identifier: 18.1.1.5
Parent bin: Protein modification > glycosylation > N-linked glycosylation
Child terms with annotated genes: Protein modification > glycosylation > N-linked glycosylation > oligosaccharyl transferase (OST) complex > component OST1 (3); Protein modification > glycosylation > N-linked glycosylation > oligosaccharyl transferase (OST) complex > component OST2 (2); Protein modification > glycosylation > N-linked glycosylation > oligosaccharyl transferase (OST) complex > component OST3/6 (1); Protein modification > glycosylation > N-linked glycosylation > oligosaccharyl transferase (OST) complex > component DGL1 (1); Protein modification > glycosylation > N-linked glycosylation > oligosaccharyl transferase (OST) complex > component HAP6 (2); Protein modification > glycosylation > N-linked glycosylation > oligosaccharyl transferase (OST) complex > component STT3 (3)
